MapMan bin: Protein biosynthesis > ribosome biogenesis > small ribosomal subunit (SSU) > SSU proteome > component RPS23
Species: Zoysia japonica ssp. nagirizaki
Database: MapMan bin assignment (PLAZA 5.0)
Identifier: 17.1.3.1.24
Parent bin: Protein biosynthesis > ribosome biogenesis > small ribosomal subunit (SSU) > SSU proteome

Genes assigned to this bin (5):
- Zjn_sc00012.1.g06610.1.am.mkhc
- Zjn_sc00013.1.g08440.1.sm.mkhc
- Zjn_sc00014.1.g08480.1.sm.mkhc
- Zjn_sc00025.1.g04440.1.am.mkhc
- Zjn_sc00040.1.g04420.1.sm.mkhc
